Organism: Medicago truncatula
Source: MapMan bin assignment (PLAZA 5.0)

Lipoate synthase (1):
Medtr2g090140

Lipoyltransferase (2):
Medtr1g106190, Medtr3g111580

MapMan bin: Coenzyme metabolism > lipoic acid biosynthesis
Identifier: 7.15
Parent bin: Coenzyme metabolism
Child terms with annotated genes: Coenzyme metabolism > lipoic acid biosynthesis > lipoate synthase (1); Coenzyme metabolism > lipoic acid biosynthesis > lipoyltransferase (2)
